Pyridoxine 5'-phosphate biosynthesis in Dietzia timorensis

Class: Cofactor biosynthesis. Proteins placed by automatic annotation (unreviewed entries).

Sub-pathway: pyridoxine 5'-phosphate from D-erythrose 4-phosphate
Step 3 of 5: phosphoserine transaminase (EC 2.6.1.52). Genes: serC (BJL86_0858, A0A173LLN4)
  4-(phosphooxy)-L-threonine + 2-oxoglutarate = (R)-3-hydroxy-2-oxo-4-phosphooxybutanoate + L-glutamate [RHEA:16573]
  O-phospho-L-serine + 2-oxoglutarate = 3-phosphooxypyruvate + L-glutamate [RHEA:14329]
